Pathway: beta-Alanine metabolism - Acinetobacter ursingii
KEGG pathway aug00410
Organism: Acinetobacter ursingii (Prokaryotes > Bacteria > other Gammaproteobacteria > Acinetobacter)
Projected from a reference pathway through KEGG orthologs, so not all of it need apply to this organism.
Only part of this genome's gene assignments is listed here.
Class: Metabolism > Metabolism of other amino acids

Reactions:
* Propenoyl-CoA <=> 3-Hydroxypropionyl-CoA. 3-Hydroxypropionyl-CoA <=> Propenoyl-CoA + H2O (R03045, EC 4.2.1.17). Catalysed by enoyl-CoA hydratase: URS_2728; 3-hydroxyacyl-CoA dehydrogenase / enoyl-CoA hydratase / 3-hydroxybutyryl-CoA epimerase: URS_0486; 3-hydroxyacyl-CoA dehydrogenase / enoyl-CoA hydratase / 3-hydroxybutyryl-CoA epimerase / enoyl-CoA isomerase: URS_1387.
* beta-Alanine => Pantothenate. ATP + (R)-Pantoate + beta-Alanine <=> AMP + Diphosphate + Pantothenate (R02473, EC 6.3.2.1). Catalysed by pantoate--beta-alanine ligase: URS_0275.
* L-Aspartate => beta-Alanine. L-Aspartate <=> beta-Alanine + CO2 (R00489, EC 4.1.1.11). Catalysed by aspartate 1-decarboxylase: URS_1920.
